Phospholipid metabolism in Cronobacter turicensis z3032

Class: Lipid metabolism. Proteins placed by automatic annotation (unreviewed entries).

Member: acyl phosphate:glycerol-3-phosphate acyltransferase (EC 2.3.1.275). Genes: plsY (Ctu_35280, C9Y0D4)
  an acyl phosphate + sn-glycerol 3-phosphate = a 1-acyl-sn-glycero-3-phosphate + phosphate [RHEA:34075]
Member: phosphate acyltransferase (EC 2.3.1.274). Genes: plsX (Ctu_16690, C9Y103)
  a fatty acyl-[ACP] + phosphate = an acyl phosphate + holo-[ACP] [RHEA:42292]
